Riboflavin metabolism in Hoeflea sp. IMCC20628
Subsystem of KBase model GCF_001011155.1, a genome-scale metabolic model of Hoeflea sp. IMCC20628. It holds 9 reactions and 6 genes.
The model file names no subsystems; reactions are grouped by the subsystem or pathway that their identifiers have in BiGG, VMH, KEGG or MetaCyc, so a group may be only a fragment of its pathway.

1. D-ribulose 5-phosphate formate-lyase (L-3,4-dihydroxybutan-2-one 4-phosphate-forming), EC 4.1.99.12
   D-Ribulose5-phosphate => Formate + H+ + 3-4-dihydroxy-2-butanone4-phosphate  (cytosol)
   Genes: IMCC20628_RS13875

2. 5-amino-6-(D-ribitylamino)uracil butanedionetransferase, EC 2.5.1.78
   4--1-D-Ribitylamino-5-aminouracil + 3-4-dihydroxy-2-butanone4-phosphate <=> 2 H2O + Phosphate + H+ + 6-7-Dimethyl-8--1-D-ribityllumazine  (cytosol)
   Genes: IMCC20628_RS11735 and IMCC20628_RS16120

3. 6,7-Dimethyl-8-(1-D-ribityl)lumazine:6,7-dimethyl-8-(1-D-ribityl)lumazine 2,3-butanediyltransferase, EC 2.5.1.9
   H+ + 2 6-7-Dimethyl-8--1-D-ribityllumazine => Riboflavin + 4--1-D-Ribitylamino-5-aminouracil  (cytosol)
   Genes: IMCC20628_RS11750

4. ATP:riboflavin 5'-phosphotransferase, EC 2.7.1.26
   ATP + Riboflavin <=> ADP + FMN + H+  (cytosol)
   Genes: IMCC20628_RS14965

5. ATP:FMN adenylyltransferase, EC 2.7.7.2
   ATP + FMN => PPi + FAD  (cytosol)
   Genes: IMCC20628_RS14965

6. GTP 7,8-8,9-dihydrolase (diphosphate-forming), EC 3.5.4.25
   3 H2O + GTP => PPi + Formate + 3 H+ + 2,5-Diamino-6-(5'-phosphoribosylamino)-4-pyrimidineone  (cytosol)
   Genes: IMCC20628_RS13875

7. 2,5-Diamino-6-hydroxy-4-(5-phosphoribosylamino)-pyrimidine 2-aminohydrolase, EC 3.5.4.26
   H2O + H+ + 2,5-Diamino-6-(5'-phosphoribosylamino)-4-pyrimidineone => NH3 + 5-Amino-6--5-phosphoribosylaminouracil  (cytosol)
   Genes: IMCC20628_RS11755

8. 5-amino-6-(5-phosphoribitylamino)uracil:NADP+ 1'-oxidoreductase, EC 1.1.1.193
   NADP + 5-Amino-6--5-phosphoribitylaminouracil <=> NADPH + H+ + 5-Amino-6--5-phosphoribosylaminouracil  (cytosol)
   Genes: IMCC20628_RS11755

9. pyrimidine phosphatase, EC 3.1.3.-, 3.1.3.104
   H2O + 5-Amino-6--5-phosphoribitylaminouracil => Phosphate + 4--1-D-Ribitylamino-5-aminouracil  (cytosol)